TPGS2
Organism: Homo sapiens
Evidence: text mining, prediction, high-throughput screens or automatic expansion of pathway diagrams; not curated as such by hand
Identifier: Q68CL5
Protein name: Tubulin polyglutamylase complex subunit 2

Text-mined or predicted regulation:
1. Transcription factors without a cited paper, each regulates transcription of TPGS2: CEBPA, CTCF, ETS1, PRDM14 [PAZAR, DoRothEA confidence D]